Cutin, suberine and wax biosynthesis - Lolium perenne (perennial ryegrass)
KEGG pathway lper00073
Organism: Lolium perenne (perennial ryegrass) (Eukaryotes > Plants > Monocots > Grass family)
The steps and any description are KEGG's general ones. This genome's genes are matched to them by orthology.
Class: Metabolism > Lipid metabolism

Reactions:
  Long-chain aldehyde => Alkane. Long-chain aldehyde <=> Alkane + CO (R09466, EC 4.1.99.5). Catalysed by aldehyde decarbonylase: 127300025, 127301502, 127305393, 127307074, 127308070, 127311214, 127335568.
  Long-chain acyl-CoA + Primary alcohol => Wax ester. Long-chain acyl-CoA + Long-chain alcohol <=> CoA + Wax ester (R13459, EC 2.3.1.75). Catalysed by long-chain-alcohol O-fatty-acyltransferase: 127291969, 127321849.
  Hexadecanoic acid => 16-Hydroxypalmitate. Hexadecanoic acid + [Reduced NADPH---hemoprotein reductase] + Oxygen <=> 16-Hydroxypalmitate + [Oxidized NADPH---hemoprotein reductase] + H2O (R09451, EC 1.14.14.80, 1.14.-.-). Catalysed by fatty acid omega-hydroxylase: 127306749, 127335967; long-chain fatty acid omega-monooxygenase: 127349196.
  Feruloyl-CoA + 16-Hydroxypalmitate => 16-Feruloyloxypalmitate. Feruloyl-CoA + 16-Hydroxypalmitate <=> CoA + 16-Feruloyloxypalmitate (R09106, EC 2.3.1.188). Catalysed by omega-hydroxypalmitate O-feruloyl transferase: 127299017, 127335179, 127342709.
  16-Hydroxypalmitate => 10,16-Dihydroxyhexadecanoic acid. 16-Hydroxypalmitate + NADPH + Oxygen + H+ <=> 10,16-Dihydroxyhexadecanoic acid + NADP+ + H2O (R09460, EC 1.14.-.-). Catalysed by cytochrome P450 family 77 subfamily A: 127312206, 127334691.
  (9Z)-Octadecenoic acid => 18-Hydroxyoleate. (9Z)-Octadecenoic acid + [Reduced NADPH---hemoprotein reductase] + Oxygen <=> 18-Hydroxyoleate + [Oxidized NADPH---hemoprotein reductase] + H2O (R09452, EC 1.14.14.80). Catalysed by long-chain fatty acid omega-monooxygenase: 127344407; long-chain fatty acid omega-monooxygenase: 127349196.
  18-Hydroxyoleate => 9,10-Epoxy-18-hydroxystearate. 18-Hydroxyoleate + Lipid hydroperoxide <=> 9,10-Epoxy-18-hydroxystearate + Alcohol (R09463, EC 1.11.2.3). Catalysed by peroxygenase: 127296449, 127306227, 127306228, 127316003, 127317375, 127317378, 127317379, 127330571, 127330572, 127330573, 127335022, 127335558, 127335559, 127335560, 127335561, 127335562.
  Docosanoic acid => 22-Hydroxydocosanoate. Docosanoic acid + NADPH + Oxygen + H+ <=> 22-Hydroxydocosanoate + NADP+ + H2O (R09454, EC 1.14.-.-). Catalysed by fatty acid omega-hydroxylase: 127301169.
  (9Z)-Octadecenoic acid => 9,10-Epoxystearate. (9Z)-Octadecenoic acid + Lipid hydroperoxide <=> 9,10-Epoxystearate + Alcohol (R09462, EC 1.11.2.3). Catalysed by peroxygenase: 127296449, 127306227, 127306228, 127316003, 127317375, 127317378, 127317379, 127330571, 127330572, 127330573, 127335022, 127335558, 127335559, 127335560, 127335561, 127335562.
  Long-chain acyl-CoA <=> Wax ester (R09474, EC 2.3.1.20). Catalysed by diacylglycerol/phytol O-acyltransferase: 127302357, 127327029.
  Long-chain acyl-CoA => Long-chain alcohol. Long-chain acyl-CoA + 2 NADPH + 2 H+ <=> Long-chain alcohol + 2 NADP+ + CoA (R10104, EC 1.2.1.84). Catalysed by alcohol-forming fatty acyl-CoA reductase: 127296873, 127302944, 127302947, 127303053, 127315978, 127323789, 127343432, 127343433, 127346108.
